Organism: Mus musculus
Source: Rat Genome Database disease ontology annotations
Evidence codes: ISO sequence orthology

Genes annotated directly (2):
- Aldh2 (aldehyde dehydrogenase 2, mitochondrial): ISO from ClinVar PMID:15902904 | susceptibility, ISO from OMIM
- Pnoc (prepronociceptin): ameliorates, ISO PMID:21223310

Disease: Acute Alcohol Sensitivity
Identifier: DOID:9006912
Parent terms: is a Alcohol-Related Disorders
